Organism: Ulvibacterium marinum. Proteins placed by automatic annotation (unreviewed entries).

Sub-pathway: GMP from XMP (L-Gln route)
Step 1 of 1: GMP synthase (glutamine-hydrolyzing) (EC 6.3.5.2). Genes: guaA (D7Z94_23015, A0A3B0BYC9)
  XMP + L-glutamine + ATP + H2O = GMP + L-glutamate + AMP + diphosphate + 2 H(+) [RHEA:11680]

Pathway: GMP biosynthesis (purine metabolism) in Ulvibacterium marinum.
